1-deoxy-D-xylulose 5-phosphate biosynthesis in Spirosoma rhododendri

Class: Metabolic intermediate biosynthesis. Proteins placed by automatic annotation (unreviewed entries).

Sub-pathway: 1-deoxy-D-xylulose 5-phosphate from D-glyceraldehyde 3-phosphate and pyruvate
Step 1 of 1: 1-deoxy-D-xylulose-5-phosphate synthase (EC 2.2.1.7). Genes: dxs (HH216_04500, A0A7L5DKR3)
  D-glyceraldehyde 3-phosphate + pyruvate + H(+) = 1-deoxy-D-xylulose 5-phosphate + CO2 [RHEA:12605]
